Pathway: Glycosphingolipid biosynthesis - lacto and neolacto series - Helobdella robusta
KEGG pathway hro00601
Organism: Helobdella robusta (Eukaryotes > Animals > other Protostomes > Annelids)
Genes are placed on KEGG's reference pathway by orthology. The organism may not use every step.
Class: Metabolism > Glycan biosynthesis and metabolism

[Reactions]
* Lc3Cer => Paragloboside. UDP-D-galactose + Lc3Cer <=> UDP + Paragloboside (R05977, EC 2.4.1.-). Catalysed by beta-1,4-galactosyltransferase 3: HELRODRAFT_186192.
* Lc4Cer => IV2Fuc-Lc4Cer. GDP-L-fucose + Lc4Cer <=> GDP + IV2Fuc-Lc4Cer (R06156, EC 2.4.1.69). Catalysed by galactoside 2-L-fucosyltransferase 1/2: HELRODRAFT_110149, HELRODRAFT_113553, HELRODRAFT_164388, HELRODRAFT_164391, HELRODRAFT_164398, HELRODRAFT_173606, HELRODRAFT_173990, HELRODRAFT_174656.
* (Gal)3 (Glc)1 (GlcNAc)1 (Cer)1 => Type IB glycolipid. GDP-L-fucose + G00038 <=> GDP + Type IB glycolipid (R06170, EC 2.4.1.69). Catalysed by galactoside 2-L-fucosyltransferase 1/2: HELRODRAFT_110149, HELRODRAFT_113553, HELRODRAFT_164388, HELRODRAFT_164391, HELRODRAFT_164398, HELRODRAFT_173606, HELRODRAFT_173990, HELRODRAFT_174656.
* nLc5Cer => nLc6Cer. UDP-D-galactose + nLc5Cer <=> UDP + nLc6Cer (R06033, EC 2.4.1.-). Catalysed by beta-1,4-galactosyltransferase 3: HELRODRAFT_186192.
* nLc6Cer => VI2Fuc-nLc6. GDP-L-fucose + nLc6Cer <=> GDP + VI2Fuc-nLc6 (R06035, EC 2.4.1.69). Catalysed by galactoside 2-L-fucosyltransferase 1/2: HELRODRAFT_110149, HELRODRAFT_113553, HELRODRAFT_164388, HELRODRAFT_164391, HELRODRAFT_164398, HELRODRAFT_173606, HELRODRAFT_173990, HELRODRAFT_174656.
* nLc6Cer => (Gal)3 (Glc)1 (GlcNAc)3 (Cer)1. UDP-N-acetyl-D-glucosamine + nLc6Cer <=> UDP + G00077 (R06189, EC 2.4.1.150). Catalysed by N-acetyllactosaminide beta-1,6-N-acetylglucosaminyltransferase: HELRODRAFT_139499, HELRODRAFT_163385.
* IV3Gala-nLc4-Cer => Type II B antigen. GDP-L-fucose + IV3Gala-nLc4-Cer <=> GDP + Type II B antigen (R06027, EC 2.4.1.-). Catalysed by galactoside 2-L-fucosyltransferase 1/2: HELRODRAFT_110149, HELRODRAFT_113553, HELRODRAFT_164388, HELRODRAFT_164391, HELRODRAFT_164398, HELRODRAFT_173606, HELRODRAFT_173990, HELRODRAFT_174656.
* Paragloboside => IV2Fuc-nLc4Cer. GDP-L-fucose + Paragloboside <=> GDP + IV2Fuc-nLc4Cer (R06024, EC 2.4.1.69). Catalysed by galactoside 2-L-fucosyltransferase 1/2: HELRODRAFT_110149, HELRODRAFT_113553, HELRODRAFT_164388, HELRODRAFT_164391, HELRODRAFT_164398, HELRODRAFT_173606, HELRODRAFT_173990, HELRODRAFT_174656.
* Gal-TypeIIA glycolipid => Type IIIH glycolipid. GDP-L-fucose + Gal-TypeIIA glycolipid <=> GDP + Type IIIH glycolipid (R06031, EC 2.4.1.69). Catalysed by galactoside 2-L-fucosyltransferase 1/2: HELRODRAFT_110149, HELRODRAFT_113553, HELRODRAFT_164388, HELRODRAFT_164391, HELRODRAFT_164398, HELRODRAFT_173606, HELRODRAFT_173990, HELRODRAFT_174656.
* (Gal)4 (GalNAc)1 (Glc)1 (GlcNAc)2 (LFuc)1 (Cer)1 => (Gal)4 (GalNAc)1 (Glc)1 (GlcNAc)2 (LFuc)2 (Cer)1. GDP-L-fucose + G00073 <=> GDP + G00074 (R06041, EC 2.4.1.69). Catalysed by galactoside 2-L-fucosyltransferase 1/2: HELRODRAFT_110149, HELRODRAFT_113553, HELRODRAFT_164388, HELRODRAFT_164391, HELRODRAFT_164398, HELRODRAFT_173606, HELRODRAFT_173990, HELRODRAFT_174656.
* GDP-L-fucose + iso-nLc8Cer <=> GDP + Monofucosyllactoisooctaosylceramide (R06085, EC 2.4.1.69). Catalysed by galactoside 2-L-fucosyltransferase 1/2: HELRODRAFT_110149, HELRODRAFT_113553, HELRODRAFT_164388, HELRODRAFT_164391, HELRODRAFT_164398, HELRODRAFT_173606, HELRODRAFT_173990, HELRODRAFT_174656.
* GDP-L-fucose + Monofucosyllactoisooctaosylceramide <=> GDP + G00079 (R06086, EC 2.4.1.69). Catalysed by galactoside 2-L-fucosyltransferase 1/2: HELRODRAFT_110149, HELRODRAFT_113553, HELRODRAFT_164388, HELRODRAFT_164391, HELRODRAFT_164398, HELRODRAFT_173606, HELRODRAFT_173990, HELRODRAFT_174656.
* GDP-L-fucose + iso-nLc8Cer <=> GDP + Monofucosyllactoisooctaosylceramide (R06089, EC 2.4.1.69). Catalysed by galactoside 2-L-fucosyltransferase 1/2: HELRODRAFT_110149, HELRODRAFT_113553, HELRODRAFT_164388, HELRODRAFT_164391, HELRODRAFT_164398, HELRODRAFT_173606, HELRODRAFT_173990, HELRODRAFT_174656.
* GDP-L-fucose + Monofucosyllactoisooctaosylceramide <=> GDP + G00079 (R06090, EC 2.4.1.69). Catalysed by galactoside 2-L-fucosyltransferase 1/2: HELRODRAFT_110149, HELRODRAFT_113553, HELRODRAFT_164388, HELRODRAFT_164391, HELRODRAFT_164398, HELRODRAFT_173606, HELRODRAFT_173990, HELRODRAFT_174656.
